AMP biosynthesis via de novo pathway in Sphingomonas cavernae

Class: Purine metabolism. Proteins placed by automatic annotation (unreviewed entries).

Sub-pathway: AMP from IMP
Step 1 of 2: adenylosuccinate synthase (EC 6.3.4.4). Genes: purA (D3876_02770, A0A418WPZ3)
  IMP + L-aspartate + GTP = N(6)-(1,2-dicarboxyethyl)-AMP + GDP + phosphate + 2 H(+) [RHEA:15753]
Step 2 of 2: adenylosuccinate lyase (EC 4.3.2.2). Genes: D3876_16170 (A0A418W639)
  N(6)-(1,2-dicarboxyethyl)-AMP = fumarate + AMP [RHEA:16853]
  (2S)-2-[5-amino-1-(5-phospho-beta-D-ribosyl)imidazole-4-carboxamido]succinate = 5-amino-1-(5-phospho-beta-D-ribosyl)imidazole-4-carboxamide + fumarate [RHEA:23920]
